Pentose phosphate pathway in Lactiplantibacillus fabifermentans DSM 21115

Class: Carbohydrate degradation. Proteins placed by automatic annotation (unreviewed entries).

Sub-pathway: D-ribose 5-phosphate from D-ribulose 5-phosphate (non-oxidative stage)
Step 1 of 1: ribose-5-phosphate isomerase (EC 5.3.1.6). Genes: rpiA (DY78_GL002041, A0A0R2N9I4)
  aldehydo-D-ribose 5-phosphate = D-ribulose 5-phosphate [RHEA:14657]

Sub-pathway: D-ribulose 5-phosphate from D-glucose 6-phosphate (oxidative stage)
Step 1 of 3: glucose-6-phosphate dehydrogenase (NADP(+)) (EC 1.1.1.49); glucose-6-phosphate dehydrogenase [NAD(P)(+)] (EC 1.1.1.363). Genes: zwf (DY78_GL000252, A0A0R2NNQ0)
  D-glucose 6-phosphate + NADP(+) = 6-phospho-D-glucono-1,5-lactone + NADPH + H(+) [RHEA:15841]
Step 3 of 3: phosphogluconate dehydrogenase (NADP(+)-dependent, decarboxylating) (EC 1.1.1.44). Genes: DY78_GL002813 (A0A0R2NQI9)
  6-phospho-D-gluconate + NADP(+) = D-ribulose 5-phosphate + CO2 + NADPH [RHEA:10116]
